Protein translocation > chloroplast > inner envelope TIC translocation system > AAA-ATPase motor complex > FtsH12-FtsHi subcomplex
Populus trichocarpa, MapMan bin assignment (PLAZA 5.0)

Identifier: 23.1.3.4.1
Parent bin: Protein translocation > chloroplast > inner envelope TIC translocation system > AAA-ATPase motor complex
Child terms with annotated genes: Protein translocation > chloroplast > inner envelope TIC translocation system > AAA-ATPase motor complex > FtsH12-FtsHi subcomplex > component FtsH12 (1); Protein translocation > chloroplast > inner envelope TIC translocation system > AAA-ATPase motor complex > FtsH12-FtsHi subcomplex > component FtsHi (3)

Protein translocation > chloroplast > inner envelope TIC translocation system > AAA-ATPase motor complex > FtsH12-FtsHi subcomplex > component FtsH12 (1):
- LOC18102652 (ATP-dependent zinc metalloprotease FTSH 12, chloroplastic)

Protein translocation > chloroplast > inner envelope TIC translocation system > AAA-ATPase motor complex > FtsH12-FtsHi subcomplex > component FtsHi (3):
- LOC18099026 (probable inactive ATP-dependent zinc metalloprotease FTSHI 4, chloroplastic)
- LOC7468374 (probable inactive ATP-dependent zinc metalloprotease FTSHI 3, chloroplastic)
- LOC7478412 (probable inactive ATP-dependent zinc metalloprotease FTSHI 2, chloroplastic)
